# RNA biosynthesis > transcriptional regulation > transcription factor (AS2/LOB)

Organism: Cardamine hirsuta
Source: MapMan bin assignment (PLAZA 5.0)

Genes assigned to this bin (37):
CARHR005860, CARHR007710, CARHR017010, CARHR030780, CARHR057400, CARHR059550, CARHR061290, CARHR065950, CARHR076550, CARHR077820, CARHR085670, CARHR088630, CARHR104760, CARHR121500, CARHR123450, CARHR123660, CARHR124930, CARHR135580, CARHR137480, CARHR140600, CARHR140610, CARHR147650, CARHR149070, CARHR156610, CARHR159020,
CARHR160010, CARHR168570, CARHR197220, CARHR206780, CARHR215910, CARHR224180, CARHR245930, CARHR248260, CARHR248270, CARHR276920, CARHR280170, CARHR280800

Identifier: 15.5.24
Parent bin: RNA biosynthesis > transcriptional regulation
